Organism: Mus musculus (translated from human by orthology)
Evidence: text mining, prediction, high-throughput screens or automatic expansion of pathway diagrams; not curated as such by hand

Text-mined or predicted regulation:
- Hif1a (Hypoxia-inducible factor 1-alpha) regulates transcription of [this gene product] [HTRIdb, PAZAR, DoRothEA confidence D; PMID 19828020]
- Transcription factors without a cited paper, each regulates transcription of [this gene product]: E2f4, Egr1, Epas1, Esr1, Ets1, Fos, Foxa1, Foxp1, Gata2, Hnf4a, Mitf, Stat1, Tfap2c, Znf263 [PAZAR, DoRothEA confidence D]; Ebf1 [ENCODE-proximal]

Target: Sec14l2
Identifier: Q99J08
Protein name: SEC14-like protein 2